# Predicted complex ATP6V0A4-ATP6V0C-ATP6V0D2-SLC14A1 and others
Organism: Homo sapiens
Complex Portal accession: CPX-15445

Components:
- ATP6V0C (V-type proton ATPase 16 kDa proteolipid subunit c, UniProt P27449)
- SLC14A1 (Urea transporter 1, UniProt Q13336)
- VMA21 (Vacuolar ATPase assembly integral membrane protein VMA21, UniProt Q3ZAQ7)
- VMA12 (Vacuolar ATPase assembly protein VMA12, UniProt Q8N511)
- ATP6V0D2 (V-type proton ATPase subunit d 2, UniProt Q8N8Y2)
- VMA22 (Vacuolar ATPase assembly protein VMA22, UniProt Q96NT0)
- ATP6V0A4 (V-type proton ATPase 116 kDa subunit a 4, UniProt Q9HBG4)

hu.MAP: huMAP3_07510.1
Evidence: machine learning method evidence used in automatic assertion (ECO:0008004)